Organism: Planococcus citreus. Proteins placed by automatic annotation (unreviewed entries).

Member: mannonate dehydratase (EC 4.2.1.8). Genes: uxuA (DFR62_2650, A0A497YDD3)
  D-mannonate = 2-dehydro-3-deoxy-D-gluconate + H2O [RHEA:20097]

Pathway: pentose and glucuronate interconversion (carbohydrate metabolism) in Planococcus citreus.
